Transport in Ureaplasma diversum NCTC 246
Subsystem of EMBL GEMs Ureaplasma diversum NCTC 246, a genome-scale metabolic model of Ureaplasma diversum NCTC 246. It holds 46 reactions and 7 genes.
The model file names no subsystems; reactions are grouped by the subsystem or pathway that their identifiers have in BiGG, VMH, KEGG or MetaCyc, so a group may be only a fragment of its pathway.

1. 3  AMP transport inout via proton symport (3AMPt6)
   3'-AMP [extracellular space] + H+ [extracellular space] ⇌ H+ [cytosol] + 3'-AMP [cytosol]

2. 6 Phospho D gluconate transport inout via proton symport (6PGCt6)
   H+ [extracellular space] + 6-Phospho-D-gluconate [extracellular space] ⇌ 6-Phospho-D-gluconate [cytosol] + H+ [cytosol]

3. 4 aminobenzoate extracellular to cytosol (ABZtex)
   4-Aminobenzoate [extracellular space] ⇌ 4-Aminobenzoate [cytosol]

4. N acetyl D mannosamine proton symport (ACMANAt2)
   N-Acetyl-D-mannosamine [extracellular space] + H+ [extracellular space] → N-Acetyl-D-mannosamine [cytosol] + H+ [cytosol]

5. L-aspartate transport via ABC system (ASPabc), EC 3.6.3.21
   ATP [cytosol] + H2O [cytosol] + L-Aspartate [extracellular space] → ADP [cytosol] + L-Aspartate [cytosol] + H+ [cytosol] + Phosphate [cytosol]

6. Calcium efflux  via ABC system (CA2abc1), EC 3.6.3, 3.6.3.8
   ATP [cytosol] + Calcium [cytosol] + H2O [cytosol] → ADP [cytosol] + H+ [cytosol] + Phosphate [cytosol] + Calcium [extracellular space]
   Genes: WP_038103203.1

7. Choline sulfate transport in via ABC system (CHOLSabc_1)
   ATP [cytosol] + H2O [cytosol] + Choline sulfate [extracellular space] → ADP [cytosol] + H+ [cytosol] + Phosphate [cytosol] + Choline sulfate [cytosol]

8. Chloride transport via proton antiport (2:1) (periplasm) (CLt3r_2)
   H+ [cytosol] + 2 Chloride [extracellular space] ⇌ 2 Chloride [cytosol] + H+ [extracellular space]

9. COAt
   CoA [extracellular space] ⇌ CoA [cytosol]

10. Cytosine transport in via proton symport (CSNt2)
   Cytosine [extracellular space] + H+ [extracellular space] → Cytosine [cytosol] + H+ [cytosol]

11. Dodecanoate transport via proton symport (DDCAt2pp)
   Dodecanoate (n-C12:0) [periplasm] + H+ [periplasm] → Dodecanoate (n-C12:0) [cytosol] + H+ [cytosol]

12. DTMP transport inout via proton symport (DTMPt6)
   DTMP [extracellular space] + H+ [extracellular space] ⇌ DTMP [cytosol] + H+ [cytosol]

13. Iron (III) transport via ABC system (FE3abc), EC 3.6.3.30
   ATP [cytosol] + H2O [cytosol] + Fe3+ [extracellular space] → ADP [cytosol] + Fe3+ [cytosol] + H+ [cytosol] + Phosphate [cytosol]

14. Folate transport via proton simport (FOLt)
   H+ [extracellular space] + Folate [extracellular space] ⇌ H+ [cytosol] + Folate [cytosol]

15. Galactitol transport via PEP:Pyr PTS (GALTpts)
   Phosphoenolpyruvate [cytosol] + Galactitol [extracellular space] → Galactitol 1-phosphate [cytosol] + Pyruvate [cytosol]

16. L-glutamine transport via ABC system (GLNabc), EC 3.6.3.21
   ATP [cytosol] + H2O [cytosol] + L-Glutamine [extracellular space] → ADP [cytosol] + L-Glutamine [cytosol] + H+ [cytosol] + Phosphate [cytosol]

17. Bicarbonate transport via ABC (HCO3abc)
   ATP [cytosol] + H2O [cytosol] + Bicarbonate [extracellular space] → ADP [cytosol] + H+ [cytosol] + Bicarbonate [cytosol] + Phosphate [cytosol]

18. Hexadecanoate transport via proton symport (HDCAt2pp)
   H+ [periplasm] + Hexadecanoate (n-C16:0) [periplasm] → H+ [cytosol] + Hexadecanoate (n-C16:0) [cytosol]

19. Hexanesulfonate transport via ABC system (HEXSabc)
   ATP [cytosol] + H2O [cytosol] + Hexanesulfonate [extracellular space] → ADP [cytosol] + H+ [cytosol] + Phosphate [cytosol] + Hexanesulfonate [cytosol]

20. L histidine reversible transport via proton symport (HISt2r)
   H+ [extracellular space] + L-Histidine [extracellular space] ⇌ H+ [cytosol] + L-Histidine [cytosol]

21. L-isoleucine transport via ABC system (ILEabc)
   ATP [cytosol] + H2O [cytosol] + L-Isoleucine [extracellular space] → ADP [cytosol] + H+ [cytosol] + L-Isoleucine [cytosol] + Phosphate [cytosol]

22. L isoleucine reversible transport via proton symport (ILEt2r)
   H+ [extracellular space] + L-Isoleucine [extracellular space] ⇌ H+ [cytosol] + L-Isoleucine [cytosol]

23. Potassium transport via uniport (facilitated diffusion) (Kt1)
   Potassium [extracellular space] → Potassium [cytosol]

24. L leucine reversible transport via proton symport (LEUt2r)
   H+ [extracellular space] + L-Leucine [extracellular space] ⇌ H+ [cytosol] + L-Leucine [cytosol]

25. MAN1P transport inout via proton symport (MAN1Pt6)
   H+ [extracellular space] + D-Mannose 1-phosphate [extracellular space] ⇌ H+ [cytosol] + D-Mannose 1-phosphate [cytosol]

26. Magnesium transport in/out via permease (no H+) (MGt5)
   Magnesium [extracellular space] → Magnesium [cytosol]
   Genes: WP_081847789.1

27. Manganese transport in via proton symport (MNt2)
   H+ [extracellular space] + Mn2+ [extracellular space] → H+ [cytosol] + Mn2+ [cytosol]

28. Octadecanoate transport via proton symport (OCDCAt2pp)
   H+ [periplasm] + Octadecanoate (n-C18:0) [periplasm] → H+ [cytosol] + Octadecanoate (n-C18:0) [cytosol]

29. Octadecenoate transport via proton symport (OCDCEAt2pp)
   H+ [periplasm] + Octadecenoate (n-C18:1) [periplasm] → H+ [cytosol] + Octadecenoate (n-C18:1) [cytosol]

30. L phenylalanine reversible transport via proton symport (PHEt2r)
   H+ [extracellular space] + L-Phenylalanine [extracellular space] ⇌ H+ [cytosol] + L-Phenylalanine [cytosol]

31. Phosphate transport via ABC system (PIabc), EC 3.6.3.27
   ATP [cytosol] + H2O [cytosol] + Phosphate [extracellular space] → ADP [cytosol] + H+ [cytosol] + 2 Phosphate [cytosol]
   Genes: WP_038103115.1

32. D ribose transport out via ABC system (RIBabc1)
   ATP [cytosol] + H2O [cytosol] + D-Ribose [cytosol] → ADP [cytosol] + H+ [cytosol] + Phosphate [cytosol] + D-Ribose [extracellular space]

33. Riboflavin transport in via proton symport (RIBFLVt2)
   H+ [extracellular space] + Riboflavin [extracellular space] → H+ [cytosol] + Riboflavin [cytosol]

34. L serine reversible transport via proton symport (SERt2r)
   H+ [extracellular space] + L-Serine [extracellular space] ⇌ H+ [cytosol] + L-Serine [cytosol]

35. SKMt2
   H+ [extracellular space] + Shikimate [extracellular space] ⇌ H+ [cytosol] + Shikimate [cytosol]

36. Taurine transport via ABC system (TAURabc), EC 3.6.3.36
   ATP [cytosol] + H2O [cytosol] + Taurine [extracellular space] → ADP [cytosol] + H+ [cytosol] + Phosphate [cytosol] + Taurine [cytosol]

37. L tryptophan reversible transport via proton symport (TRPt2r)
   H+ [extracellular space] + L-Tryptophan [extracellular space] ⇌ H+ [cytosol] + L-Tryptophan [cytosol]

38. Tetradecanoate transport via proton symport (TTDCAt2pp)
   H+ [periplasm] + Tetradecanoate (n-C14:0) [periplasm] → H+ [cytosol] + Tetradecanoate (n-C14:0) [cytosol]

39. L tyrosine reversible transport via proton symport (TYRt2r)
   H+ [extracellular space] + L-Tyrosine [extracellular space] ⇌ H+ [cytosol] + L-Tyrosine [cytosol]

40. L valine reversible transport via proton symport (VALt2r)
   H+ [extracellular space] + L-Valine [extracellular space] ⇌ H+ [cytosol] + L-Valine [cytosol]

41. D-xylose transport in via proton symport (XYLt2)
   H+ [extracellular space] + D-Xylose [extracellular space] → H+ [cytosol] + D-Xylose [cytosol]

42. Zinc transport via ABC system (ZNabc), EC 3.6.3.5
   ATP [cytosol] + H2O [cytosol] + Zinc [extracellular space] → ADP [cytosol] + H+ [cytosol] + Phosphate [cytosol] + Zinc [cytosol]

43. Cobalt transport via ABC system (COabc)
   ATP [cytosol] + H2O [cytosol] + Co2+ [extracellular space] → ADP [cytosol] + Co2+ [cytosol] + H+ [cytosol] + Phosphate [cytosol]
   Genes: WP_038102521.1 and WP_038102523.1 and WP_051749428.1

44. Cobalt (Co+2) transport via diffusion (extracellular to cytoplasm) (COBALTt5)
   Co2+ [cytosol] ⇌ Co2+ [extracellular space]

45. Copper transport via ABC system (Cuabc), EC 3.6.3.4
   ATP [cytosol] + H2O [cytosol] + Cu2+ [extracellular space] → ADP [cytosol] + Cu2+ [cytosol] + H+ [cytosol] + Phosphate [cytosol]

46. Copper export via ATPase (Cut1), EC 3.6.3.4
   ATP [cytosol] + Cu2+ [cytosol] + H2O [cytosol] → ADP [cytosol] + H+ [cytosol] + Phosphate [cytosol] + Cu2+ [extracellular space]
   Genes: WP_038102922.1

Genes: WP_038103203.1, WP_038102521.1, WP_038102523.1, WP_051749428.1, WP_038102922.1, WP_081847789.1, WP_038103115.1